# Vesicle trafficking > endocytic trafficking > endocytic recycling > regulatory protein (EHD)

Organism: Chenopodium quinoa
Source: MapMan bin assignment (PLAZA 5.0)

Genes assigned to this bin (5):
- AUR62008890
- AUR62012773
- AUR62015877
- AUR62020346
- LOC110731276 (EH domain-containing protein 1-like)

Identifier: 22.4.4.1
Parent bin: Vesicle trafficking > endocytic trafficking > endocytic recycling
